Streptomycin biosynthesis in Secundilactobacillus pentosiphilus
Subsystem of Lactobacillus sp. IWT25 strain IWT25 (Tjmoutinho/Lactobacillus), a genome-scale metabolic model of Secundilactobacillus pentosiphilus. It holds 7 reactions and 9 genes.
The model file names no subsystems; reactions are grouped by the subsystem or pathway that their identifiers have in BiGG, VMH, KEGG or MetaCyc, so a group may be only a fragment of its pathway.

reaction | equation | compartment | EC | gene rule | PMID
dTTP:alpha-D-glucose-1-phosphate thymidylyltransferase | Glucose-1-phosphate + TTP <-> PPi + dTDPglucose | cytosol | 2.7.7.24 | 1714682_._3_._peg_._458 | -
dTDPglucose 4,6-hydro-lyase | dTDPglucose -> H2O + dTDP-4-oxo-6-deoxy-D-glucose | cytosol | 4.2.1.46 | 1714682_._3_._peg_._461 or 1714682_._3_._peg_._464 | -
dTDP-4-dehydro-6-deoxy-D-glucose 3,5-epimerase | dTDP-4-oxo-6-deoxy-D-glucose <-> dTDP-4-oxo-L-rhamnose | cytosol | 5.1.3.13 | 1714682_._3_._peg_._460 | -
dTDP-6-deoxy-L-mannose:NADP+ 4-oxidoreductase | NADP + dTDP-rhamnose <-> NADPH + H+ + dTDP-4-oxo-L-rhamnose | cytosol | 1.1.1.133 | 1714682_._3_._peg_._462 or 1714682_._3_._peg_._462 | -
1D-myo-Inositol 3-phosphate phosphohydrolase | H2O + Inositol 3-phosphate -> Phosphate + L-Inositol | cytosol | 3.1.3.25 | 1714682_._3_._peg_._917 | -
ATP:streptomycin 6-phosphotransferase | ATP + Streptomycin <-> ADP + Streptomycin 6-phosphate | cytosol | 2.7.1.72 | 1714682_._3_._peg_._1639 or 1714682_._3_._peg_._233 | -
ATP:D-glucose 6-phosphotransferase | ATP + D-Glucose <-> ADP + H+ + D-glucose-6-phosphate | cytosol | 2.7.1.1, 2.7.1.2 | 1714682_._3_._peg_._1148 | -

Genes: 1714682_._3_._peg_._460, 1714682_._3_._peg_._461, 1714682_._3_._peg_._464, 1714682_._3_._peg_._458, 1714682_._3_._peg_._917, 1714682_._3_._peg_._1639, 1714682_._3_._peg_._233, 1714682_._3_._peg_._1148, 1714682_._3_._peg_._462